One subsystem of Gut microbiome atlas model msp_0549, a genome-scale metabolic model of unclassified Prevotella (metagenomic species pangenome msp_0549): 6 reactions.
The model file names no subsystems; reactions are grouped by the subsystem or pathway that their identifiers have in BiGG, VMH, KEGG or MetaCyc, so a group may be only a fragment of its pathway.

1. Chloroacetaldehyde:NAD+ oxidoreductase, EC 1.2.1.3
   H2O + NAD + 2-Chloroethanal => NADH + 2 H+ + Chloroacetic acid  (cytosol)

2. rxn06926, EC 1.18.6.1
   H2O + ATP + H+ + Ethyne + Reducedferredoxin <=> ADP + Phosphate + Ethylene + Oxidizedferredoxin  (cytosol)

3. trans-3-Chloro-2-propene-1-ol:NAD+ oxidoreductase, EC 1.1.1.1
   NAD + trans-3-Chloro-2-propene-1-ol <=> NADH + H+ + 3-Chloroallyl aldehyde  (cytosol)

4. rxn03552, EC 1.2.1.3
   H2O + 3-Chloroallyl aldehyde => 3 H+ + trans-3-Chloroacrylic acid  (cytosol)

5. cis-3-Chloro-2-propene-1-ol:NAD+ oxidoreductase, EC 1.1.1.1
   NAD + cis-3-Chloro-2-propene-1-ol <=> NADH + H+ + cis-3-Chloroallyl aldehyde  (cytosol)

6. rxn06890, EC 1.2.1.3
   H2O + cis-3-Chloroallyl aldehyde => 3 H+ + cis-3-Chloroacrylic acid  (cytosol)

Subsystem: Chloroalkane and chloroalkene degradation